Ergosterol esters metabolism in Aspergillus oryzae
Subsystem of pAo_NRRL_3488 (panAsp-GEM), a genome-scale metabolic model of Aspergillus oryzae. It holds 3 reactions and 1 gene.

1. Diacylglycerol - sterol O-acyltransferase, EC 2.3.1.73
   diglycerides + ergosterol => sterol ester + 1-monoglycerides  (cytoplasm)

2. Triglyceride lipase-cholesterol esterase, EC 3.1.1.13
   sterol ester + H2O => 0.272 palmitate + 0.0051 hexadecenoate + 0.0304 stearate + 0.1534 oleic acid + 0.5573 linoleate + 0.0404 octadecatrienoic acid + ergosterol  (cytoplasm)
   Genes: cluster_8964

3. Triglyceride lipase-cholesterol esterase, EC 3.1.1.13
   sterol ester + H2O => ergosterol + free fatty acids  (cytoplasm)
   Genes: cluster_8964